Organism: Triticum aestivum
Source: MapMan bin assignment (PLAZA 5.0)

Chorismate mutase (9):
LOC123160985, LOC123136546, LOC123169012, LOC123151922, LOC123070879, LOC123079267, LOC123062152, LOC123132477, LOC123144053

Prephenate aminotransferase (3):
- LOC123182128 (bifunctional aspartate aminotransferase and glutamate/aspartate-prephenate aminotransferase)
- LOC123134544 (bifunctional aspartate aminotransferase and glutamate/aspartate-prephenate aminotransferase)
- LOC123057120 (bifunctional aspartate aminotransferase and glutamate/aspartate-prephenate aminotransferase)

Arogenate dehydrogenase (9):
LOC123161907, LOC123169064, LOC123148532, LOC123163666, LOC123156075, LOC123148531, LOC123147895, LOC123160230, LOC123166534

Arogenate dehydratase (20):
LOC123189133, LOC123043500, LOC123085537, LOC123053220, LOC123189132, LOC123092497, LOC123123914, LOC123122682, LOC123113163, LOC123181384, LOC123187312, LOC123049358, LOC123097812, LOC123041365, LOC123049559, LOC123045378, LOC123104876, LOC123085538, LOC123097813, LOC123051364

MapMan bin: Amino acid metabolism > biosynthesis > shikimate family > phenylalanine and tyrosine
Identifier: 4.1.5.2
Parent bin: Amino acid metabolism > biosynthesis > shikimate family
Child terms with annotated genes: Amino acid metabolism > biosynthesis > shikimate family > phenylalanine and tyrosine > chorismate mutase (9); Amino acid metabolism > biosynthesis > shikimate family > phenylalanine and tyrosine > prephenate aminotransferase (PPA-AT) (3); Amino acid metabolism > biosynthesis > shikimate family > phenylalanine and tyrosine > arogenate dehydrogenase (ADH) (9); Amino acid metabolism > biosynthesis > shikimate family > phenylalanine and tyrosine > arogenate dehydratase (ADT) (20)
